AMP biosynthesis via salvage pathway in Mycena indigotica

Class: Purine metabolism. Proteins placed by automatic annotation (unreviewed entries).

Sub-pathway: AMP from adenine
Step 1 of 1: adenine phosphoribosyltransferase (EC 2.4.2.7). Genes: MIND_00699000 (A0A8H6W4D6)
  AMP + diphosphate = 5-phospho-alpha-D-ribose 1-diphosphate + adenine [RHEA:16609]

Sub-pathway: AMP from adenosine
Step 1 of 1: adenosine kinase (EC 2.7.1.20). Genes: MIND_00545700 (A0A8H6SZH8)
  adenosine + ATP = AMP + ADP + H(+) [RHEA:20824]
